# Coenzyme metabolism > tetrahydrofolate metabolism > tetrahydrofolate (THF) interconversions > 5,10-methenyl-THF synthetase

Organism: Oryza sativa Japonica Group
Source: MapMan bin assignment (MapMan store resource 541)

Genes assigned to this bin (1):
- LOC4351605 (5-formyltetrahydrofolate cyclo-ligase-like protein COG0212)

Identifier: 7.5.7.3
Parent bin: Coenzyme metabolism > tetrahydrofolate metabolism > tetrahydrofolate (THF) interconversions
